Pentose and glucuronate interconversion in Marisediminitalea lipolytica

Class: Carbohydrate metabolism. Proteins placed by automatic annotation (unreviewed entries).

Member: mannonate dehydratase (EC 4.2.1.8). Genes: uxuA (BFC17_07580, A0A1E8F9T5), BFC17_13045 (A0A1E8FJR1)
  D-mannonate = 2-dehydro-3-deoxy-D-gluconate + H2O [RHEA:20097]
Member: glucuronate isomerase (EC 5.3.1.12). Genes: uxaC (BFC17_12430, A0A1E8FI09)
  aldehydo-D-galacturonate = keto-D-tagaturonate [RHEA:27702]
  D-glucuronate = D-fructuronate [RHEA:13049]
